UDP-N-acetyl-alpha-D-glucosamine biosynthesis in Brevundimonas viscosa

Class: Nucleotide-sugar biosynthesis. Proteins placed by automatic annotation (unreviewed entries).

Sub-pathway: UDP-N-acetyl-alpha-D-glucosamine from N-acetyl-alpha-D-glucosamine 1-phosphate
Step 1 of 1: UDP-N-acetylglucosamine diphosphorylase (EC 2.7.7.23); glucosamine-1-phosphate N-acetyltransferase (EC 2.3.1.157). Genes: glmU (SAMN05192570_1323, A0A1I6PVP0)
  N-acetyl-alpha-D-glucosamine 1-phosphate + UTP + H(+) = UDP-N-acetyl-alpha-D-glucosamine + diphosphate [RHEA:13509]
  alpha-D-glucosamine 1-phosphate + acetyl-CoA = N-acetyl-alpha-D-glucosamine 1-phosphate + CoA + H(+) [RHEA:13725]
